A KEGG organism pathway
Organism: Salvia miltiorrhiza (redroot sage) (Eukaryotes > Plants > Eudicots > Mint family)
The steps and any description are KEGG's general ones. This genome's genes are matched to them by orthology.
Only part of this genome's gene assignments is listed here.

Interactions and regulation (reference wiring, genes placed by orthology)
  130989247 [ATR] phosphorylates 131010203 [FANCM] and 130991756 [FANCI].
  131010203 [FANCM] binds 130987978 [APITD1]/131005144 [STRA13].
  131021493 [WDR48] inhibits 131001811 [FANCL].
  131021593 [TELO2] activates 130989247 [ATR].
  The complex of 131010203 [FANCM] + 131001811 [FANCL] + 130987978 [APITD1]/131005144 [STRA13] ubiquitinates 130991756 [FANCI] and 130984951 [FANCD2].
  130984951 [FANCD2] activates 131022710 [BRCA2] and 131001073 [FAN1].
  131022710 [BRCA2] activates 130988172 [RAD51].
  131001073 [FAN1] activates the complex of 131010240 [MLH1] + 131000449 [PMS2].
  131000139 [RMI2] binds 131010203 [FANCM] and 131004071 [RFA1]/131004596 [RFA2]/130996655 [RPA3].
  131026127 [BRIP1] binds 131022710 [BRCA2].
  131026127 [BRIP1] activates the complex of 131010240 [MLH1] + 131000449 [PMS2].
  131022710 [BRCA2] activates 131022035 [RAD51L2].

Genes
  130996916: DNA polymerase zeta [K02350; EC 2.7.7.7]
  131026241: DNA polymerase eta [K03509; EC 2.7.7.7]
  131005263: DNA polymerase kappa [K03511; EC 2.7.7.7]
  131000821: DNA repair protein REV1 [K03515; EC 2.7.7.-]
  130988172: LOW QUALITY PROTEIN: DNA repair protein RAD51 homolog [K04482]
  130989247: serine/threonine-protein kinase ATR [K06640; EC 2.7.11.1]
  131004071: replication protein A 70 kDa DNA-binding subunit A-like [K07466]
  131010240: DNA mismatch repair protein MLH1 [K08734]
  131022710: breast cancer 2 susceptibility protein [K08775]
  130993137: crossover junction endonuclease MUS81 [K08991; EC 3.1.22.-]
  131001811: E3 ubiquitin-protein ligase FANCL [K10606; EC 2.3.2.27]
  131004596: replication factor A2 [K10739]
  130996655: replication factor A3 [K10740]
  130994556: DNA excision repair protein ERCC-4 [K10848; EC 3.1.-.-]
  131000449: DNA mismatch repair protein PMS2 [K10858]
  131022035: RAD51-like protein 2 [K10870]
  131021689: crossover junction endonuclease EME1B-like isoform X1 [K10882; EC 3.1.22.-]
  130984951: fanconi anemia group D2 protein [K10891]
  130991756: fanconi anemia group I protein [K10895]
  131010203: fanconi anemia group M protein [K10896]
  131021593: telomere length regulation protein [K11137]
  130987978: centromere protein S [K11511]
  131005144: centromere protein X [K15360]
  131021493: WD repeat-containing protein 48 [K15361]
  131026127: uncharacterized protein LOC131026127 isoform X1 [K15362; EC 5.6.2.3]
  131001073: fanconi-associated nuclease 1 [K15363; EC 3.1.21.-, 3.1.4.1]
  131000139: RecQ-mediated genome instability protein 2 [K15365]

This pathway is Fanconi anemia pathway - Salvia miltiorrhiza (redroot sage).
KEGG pathway smil03460
Class: Genetic Information Processing > Replication and repair
